Glycine biosynthesis in Streptomyces hundungensis

Class: Amino-acid biosynthesis. Proteins placed by automatic annotation (unreviewed entries).

Sub-pathway: glycine from L-serine
Step 1 of 1: glycine hydroxymethyltransferase (EC 2.1.2.1). Genes: glyA_3 (DWB77_03072, A0A387HBQ7), glyA2 (DWB77_02429, A0A387HHU6), glyA_2 (DWB77_02559, A0A387HI67)
  (6R)-5,10-methylene-5,6,7,8-tetrahydrofolate + glycine + H2O = (6S)-5,6,7,8-tetrahydrofolate + L-serine [RHEA:15481]
